Citrate cycle (TCA cycle) - Methylobacterium indicum
KEGG pathway mind00020
Organism: Methylobacterium indicum (Prokaryotes > Bacteria > Alphaproteobacteria > Methylobacterium)
The steps and any description are KEGG's general ones. This genome's genes are matched to them by orthology.
Class: Metabolism > Carbohydrate metabolism

Citrate cycle (TCA cycle, Krebs cycle) (module M00009, complete in this genome)
(1) Acetyl-CoA + Oxaloacetate <=> Citrate. Citrate + CoA <=> Acetyl-CoA + H2O + Oxaloacetate (R00351, EC 2.3.3.1). Catalysed by citrate synthase: mvi_48640, mvi_35510.
(2) Citrate <=> Isocitrate. Citrate <=> cis-Aconitate + H2O (R01325, EC 4.2.1.3). Catalysed by aconitate hydratase: mvi_46250. Then: Isocitrate <=> cis-Aconitate + H2O (R01900, EC 4.2.1.3). Catalysed by aconitate hydratase: mvi_46250. Alternatively: Citrate <=> Isocitrate (R01324, EC 4.2.1.3). Catalysed by aconitate hydratase: mvi_46250.
(3) Isocitrate => 2-Oxoglutarate. Isocitrate + NADP+ <=> Oxalosuccinate + NADPH + H+ (R01899, EC 1.1.1.42). Catalysed by isocitrate dehydrogenase: icdA (mvi_37120). Then: Oxalosuccinate <=> 2-Oxoglutarate + CO2 (R00268, EC 1.1.1.42). Catalysed by isocitrate dehydrogenase: icdA. Alternatively: Isocitrate + NADP+ <=> 2-Oxoglutarate + CO2 + NADPH + H+ (R00267, EC 1.1.1.42). Catalysed by isocitrate dehydrogenase: icdA.
(4) 2-Oxoglutarate + Enzyme N6-(lipoyl)lysine => [Dihydrolipoyllysine-residue succinyltransferase] S-succinyldihydrolipoyllysine. 2-Oxoglutarate + Thiamin diphosphate <=> 3-Carboxy-1-hydroxypropyl-ThPP + CO2 (R00621, EC 1.2.4.2). Catalysed by 2-oxoglutarate dehydrogenase E1 component: sucA (mvi_17100). Then: 3-Carboxy-1-hydroxypropyl-ThPP + Enzyme N6-(lipoyl)lysine <=> [Dihydrolipoyllysine-residue succinyltransferase] S-succinyldihydrolipoyllysine + Thiamin diphosphate (R03316, EC 1.2.4.2). Catalysed by 2-oxoglutarate dehydrogenase E1 component: sucA. Alternatively: 2-Oxoglutarate + Enzyme N6-(lipoyl)lysine <=> [Dihydrolipoyllysine-residue succinyltransferase] S-succinyldihydrolipoyllysine + CO2 (R01700, EC 1.2.4.2). Catalysed by 2-oxoglutarate dehydrogenase E1 component: sucA.
(5) [Dihydrolipoyllysine-residue succinyltransferase] S-succinyldihydrolipoyllysine <=> Succinyl-CoA + Enzyme N6-(dihydrolipoyl)lysine. Succinyl-CoA + Enzyme N6-(dihydrolipoyl)lysine <=> CoA + [Dihydrolipoyllysine-residue succinyltransferase] S-succinyldihydrolipoyllysine (R02570, EC 2.3.1.61). Catalysed by 2-oxoglutarate dehydrogenase E2 component (dihydrolipoamide succinyltransferase): sucB (mvi_17110).
(6) Enzyme N6-(dihydrolipoyl)lysine <=> Enzyme N6-(lipoyl)lysine. Enzyme N6-(dihydrolipoyl)lysine + NAD+ <=> Enzyme N6-(lipoyl)lysine + NADH + H+ (R07618, EC 1.8.1.4). Catalysed by dihydrolipoyl dehydrogenase: mvi_02200, lpdA_1 (mvi_04980), lpdA_2 (mvi_17130), mvi_27960, mvi_34140.
(7) Succinyl-CoA <=> Succinate. ATP + Succinate + CoA <=> ADP + Orthophosphate + Succinyl-CoA (R00405, EC 6.2.1.5). Catalysed by succinyl-CoA synthetase alpha subunit: sucD (mvi_17090); succinyl-CoA synthetase beta subunit: sucC_1 (mvi_17080).
(8) Succinate <=> Fumarate. Quinone + Succinate <=> Hydroquinone + Fumarate (R02164, EC 1.3.5.1). Catalysed by succinate dehydrogenase flavoprotein subunit: sdhA (mvi_45530); succinate dehydrogenase iron-sulfur subunit: sdhB (mvi_45560); succinate dehydrogenase cytochrome b subunit: sdhC (mvi_45510); succinate dehydrogenase membrane anchor subunit: mvi_45520.
(9) Fumarate <=> (S)-Malate. (S)-Malate <=> Fumarate + H2O (R01082, EC 4.2.1.2). Catalysed by fumarate hydratase, class I: mvi_38080; fumarate hydratase, class II: fumC (mvi_01830).
(10) (S)-Malate => Oxaloacetate. (S)-Malate + NAD+ <=> Oxaloacetate + NADH + H+ (R00342, EC 1.1.1.37). Catalysed by malate dehydrogenase: mdh (mvi_17070). Alternatively: (S)-Malate + Quinone <=> Oxaloacetate + Hydroquinone (R00361, EC 1.1.5.4). Catalysed by malate dehydrogenase (quinone): mqo (mvi_04070).

Pyruvate oxidation, pyruvate => acetyl-CoA (module M00307, complete in this genome)
(1) Pyruvate + Thiamin diphosphate => 2-(alpha-Hydroxyethyl)thiamine diphosphate. Pyruvate + Thiamin diphosphate <=> 2-(alpha-Hydroxyethyl)thiamine diphosphate + CO2 (R00014, EC 1.2.4.1). Catalysed by pyruvate dehydrogenase E1 component subunit alpha: pdhA_2 (mvi_27900); pyruvate dehydrogenase E1 component subunit beta: mvi_27910; pyruvate dehydrogenase E1 component: pdhA_1 (mvi_05000), aceE (mvi_14690).
(2) 2-(alpha-Hydroxyethyl)thiamine diphosphate + Enzyme N6-(lipoyl)lysine <=> [Dihydrolipoyllysine-residue acetyltransferase] S-acetyldihydrolipoyllysine + Thiamin diphosphate (R03270, EC 1.2.4.1). Catalysed by pyruvate dehydrogenase E1 component subunit alpha: pdhA_2; pyruvate dehydrogenase E1 component subunit beta: mvi_27910; pyruvate dehydrogenase E1 component: pdhA_1, aceE.
(3) [Dihydrolipoyllysine-residue acetyltransferase] S-acetyldihydrolipoyllysine <=> Acetyl-CoA + Enzyme N6-(dihydrolipoyl)lysine. Acetyl-CoA + Enzyme N6-(dihydrolipoyl)lysine <=> CoA + [Dihydrolipoyllysine-residue acetyltransferase] S-acetyldihydrolipoyllysine (R02569, EC 2.3.1.12). Catalysed by pyruvate dehydrogenase E2 component (dihydrolipoyllysine-residue acetyltransferase): pdhB_1 (mvi_04990), pdhB_2 (mvi_13590), pdhC (mvi_27940).
* Alternative to steps 1-3: Pyruvate => Acetyl-CoA. Pyruvate + CoA + NAD+ <=> Acetyl-CoA + CO2 + NADH + H+ (R00209, EC 1.2.1.104). Catalysed by pyruvate dehydrogenase E1 component subunit alpha: pdhA_2; pyruvate dehydrogenase E1 component subunit beta: mvi_27910; pyruvate dehydrogenase E1 component: pdhA_1, aceE; dihydrolipoyl dehydrogenase: mvi_02200, lpdA_1, lpdA_2, mvi_27960, mvi_34140; pyruvate dehydrogenase E2 component (dihydrolipoyllysine-residue acetyltransferase): pdhB_1, pdhB_2, pdhC.
(4) Enzyme N6-(dihydrolipoyl)lysine <=> Enzyme N6-(lipoyl)lysine. Reaction R07618 (mvi_02200, lpdA_1, lpdA_2, mvi_27960, mvi_34140), as in step 6 of module M00009.

Further reactions
* Oxaloacetate => Phosphoenolpyruvate. ATP + Oxaloacetate <=> ADP + Phosphoenolpyruvate + CO2 (R00341, EC 4.1.1.49). Catalysed by phosphoenolpyruvate carboxykinase (ATP): pckA (mvi_18370).

Modules complete in this genome
* Citrate cycle, first carbon oxidation, oxaloacetate => 2-oxoglutarate (M00010)
* Citrate cycle, second carbon oxidation, 2-oxoglutarate => oxaloacetate (M00011)
* Gluconeogenesis, oxaloacetate => fructose-6P (M00003)
* Citrate cycle (TCA cycle, Krebs cycle) (M00009)
* Pyruvate oxidation, pyruvate => acetyl-CoA (M00307)
